MapMan bin: Cell cycle organisation > germline development > embryogenesis > E3 ubiquitin protein ligase (RHF)
Species: Triticum aestivum
Database: MapMan bin assignment (PLAZA 5.0)
Identifier: 13.7.4.4
Parent bin: Cell cycle organisation > germline development > embryogenesis

Genes assigned to this bin (6):
- LOC542897 (E3 ubiquitin-protein ligase RHF2A)
- LOC123086154 (E3 ubiquitin-protein ligase RHF2A)
- LOC123045051 (E3 ubiquitin-protein ligase RHF2A)
- LOC123188707 (E3 ubiquitin-protein ligase RHF2A)
- LOC123052829 (E3 ubiquitin-protein ligase RHF2A)
- LOC123172620 (E3 ubiquitin-protein ligase RHF2A)
